A KEGG organism pathway
Organism: Rhodovastum atsumiense (Prokaryotes > Bacteria > Alphaproteobacteria > Rhodovastum)
Projected from a reference pathway through KEGG orthologs, so not all of it need apply to this organism.

## Genes
- nth (RHOA_2243): endonuclease III [K10773; EC 3.2.2.-, 4.2.99.18]
- RHOA_1537: A/G-specific adenine glycosylase [K03575; EC 3.2.2.31]
- RHOA_6168: putative 3-methyladenine DNA glycosylase [K03652; EC 3.2.2.21]
- mutM (RHOA_1906): DNA-formamidopyrimidine glycosylase [K10563; EC 3.2.2.23, 4.2.99.18]
- RHOA_1139: DNA-3-methyladenine glycosylase 2 family protein [K01247; EC 3.2.2.21]
- RHOA_3023: DNA-3-methyladenine glycosylase 2 family protein [K01247; EC 3.2.2.21]
- RHOA_1674: DNA-3-methyladenine glycosylase [K01246; EC 3.2.2.20]
- RHOA_1516: Type-4 uracil-DNA glycosylase [K21929; EC 3.2.2.27]
- udg (RHOA_2259): Type-4 uracil-DNA glycosylase [K21929; EC 3.2.2.27]
- udgb (RHOA_6196): Type-5 uracil-DNA glycosylase [K21929; EC 3.2.2.27]
- RHOA_2777: Exodeoxyribonuclease III [K01142; EC 3.1.11.2]
- RHOA_6250: Exodeoxyribonuclease III [K01142; EC 3.1.11.2]
- polA (RHOA_2328): DNA polymerase I [K02335; EC 2.7.7.7]
- recJ (RHOA_1056): Single-stranded-DNA-specific exonuclease RecJ [K07462; EC 3.1.-.-]
- ligA (RHOA_0901): DNA ligase [K01972; EC 6.5.1.2]

The pathway described above: Base excision repair - Rhodovastum atsumiense
KEGG pathway rap03410
Class: Genetic Information Processing > Replication and repair

Base excision repair (BER) is the predominant DNA damage repair pathway for the processing of small base lesions, derived from oxidation and alkylation damages. BER is normally defined as DNA repair initiated by lesion-specific DNA glycosylases and completed by either of the two sub-pathways: short-patch BER where only one nucleotide is replaced and long-patch BER where 2-13 nucleotides are replaced. Each sub-pathway of BER relies on the formation of protein complexes that assemble at the site of the DNA lesion and facilitate repair in a coordinated fashion. This process of complex formation appears to provide an increase in specificity and efficiency to the BER pathway, thereby facilitating the maintenance of genome integrity by preventing the accumulation of highly toxic repair intermediates.
